One subsystem of AGORA2 Streptococcus pyogenes MGAS9429, a genome-scale metabolic model of Streptococcus pyogenes MGAS9429, version 2.01: 30 reactions and 32 genes.

1. 6-phospho-beta-glucosidase, EC 3.2.1.86
   Water + Salicin 6-phosphate => 2-(Hydroxymethyl)phenol + D-Glucose 6-phosphate  (cytosol)
   Genes: g.1107.peg.1413
   MetaNetX MNXR68225

2. alpha-D-Glucose 6-phosphate ketol-isomerase, EC 5.3.1.9
   D-Glucose 6-phosphate <=> beta-D-glucose 6-phosphate  (cytosol)
   Genes: g.1107.peg.61
   MetaNetX MNXR69084

3. beta-D-Glucose 6-phosphate ketol-isomerase, EC 5.3.1.9
   beta-D-glucose 6-phosphate <=> D-Fructose 6-phosphate  (cytosol)
   Genes: g.1107.peg.61
   MetaNetX MNXR82946

4. Phosphofructokinase, EC 2.7.1.11
   ATP + D-Fructose 6-phosphate => ADP + D-Fructose 1,6-bisphosphate + proton  (cytosol)
   Genes: 370551.3.peg.1092
   MetaNetX MNXR102507

5. Fructose-Bisphosphate Aldolase, EC 4.1.2.13
   D-Fructose 1,6-bisphosphate <=> Dihydroxyacetone phosphate + Glyceraldehyde 3-phosphate  (cytosol)
   Genes: 370551.3.peg.1609
   Rhea 14732; KEGG R01068; MetaNetX MNXR99459

6. Triose-Phosphate Isomerase, EC 5.3.1.1
   Dihydroxyacetone phosphate <=> Glyceraldehyde 3-phosphate  (cytosol)
   Genes: 370551.3.peg.499
   KEGG R01015; MetaNetX MNXR104918

7. glyceraldehyde-3-phosphate dehydrogenase (NADP+) irreversible
   Glyceraldehyde 3-phosphate + Water + Nicotinamide adenine dinucleotide phosphate => 3-Phospho-D-glycerate + 2 proton + Nicotinamide adenine dinucleotide phosphate - reduced  (cytosol)
   Genes: g.1107.peg.165

8. Phosphoglycerate Kinase, EC 2.7.2.3
   3-Phospho-D-glycerate + ATP <=> 3-Phospho-D-glyceroyl phosphate + ADP  (cytosol)
   Genes: 370551.3.peg.1603
   Rhea 14804; KEGG R01512; MetaNetX MNXR102538

9. Glyceraldehyde-3-Phosphate Dehydrogenase, EC 1.2.1.12, 1.2.1.59
   Glyceraldehyde 3-phosphate + Nicotinamide adenine dinucleotide + hydrogenphosphate <=> 3-Phospho-D-glyceroyl phosphate + proton + Nicotinamide adenine dinucleotide - reduced  (cytosol)
   Genes: 370551.3.peg.235
   Rhea 10303; KEGG R01061; MetaNetX MNXR100040

10. D-Glyceraldehyde-3-phosphate:NADP+ oxidoreductase(phosphorylating), EC 1.2.1.13, 1.2.1.59
   Glyceraldehyde 3-phosphate + Nicotinamide adenine dinucleotide phosphate + hydrogenphosphate <=> 3-Phospho-D-glyceroyl phosphate + proton + Nicotinamide adenine dinucleotide phosphate - reduced  (cytosol)
   Genes: 370551.3.peg.1165
   MetaNetX MNXR50925

11. Phosphoglycerate Mutase, EC 5.4.2.1, 5.4.2.11, 5.4.2.12
   D-Glycerate 2-phosphate <=> 3-Phospho-D-glycerate  (cytosol)
   Genes: 370551.3.peg.1211
   Rhea 15904; KEGG R01518; MetaNetX MNXR102547

12. Glucose-6-Phosphate Isomerase, EC 5.3.1.9
   D-Glucose 6-phosphate <=> D-Fructose 6-phosphate  (cytosol)
   Genes: 370551.3.peg.187
   MetaNetX MNXR102535

13. phosphoglucomutase, EC 5.4.2.2
   beta D-Glucose 1-phosphate <=> beta-D-glucose 6-phosphate  (cytosol)
   Genes: g.1107.peg.1790 or g.1107.peg.1790
   MetaNetX MNXR6562

14. Phosphoglucomutase, EC 5.4.2.2, 5.4.2.5, 5.4.2.8
   D-Glucose 1-phosphate <=> D-Glucose 6-phosphate  (cytosol)
   Genes: g.1107.peg.37 or g.1107.peg.1790
   KEGG R08639; MetaNetX MNXR102548

15. Salicin 6 phosphate glucohydrolase, EC 3.2.1.86
   Water + Salicin 6-phosphate => 2-(Hydroxymethyl)phenol + beta-D-glucose 6-phosphate  (cytosol)
   Genes: g.1107.peg.1413 or g.1107.peg.1413
   MetaNetX MNXR54928

16. Arbutin 6-phosphate glucohydrolase, EC 3.2.1.86
   Arbutin 6-phosphate + Water => D-Glucose 6-phosphate + Hydroquinone  (cytosol)
   Genes: g.1107.peg.1413
   MetaNetX MNXR80352

17. Arbutin 6-phosphate glucohydrolase, EC 3.2.1.86
   Arbutin 6-phosphate + Water => beta-D-glucose 6-phosphate + Hydroquinone  (cytosol)
   Genes: g.1107.peg.1413 or g.1107.peg.1413
   MetaNetX MNXR79708

18. alcohol dehydrogenase (ethanol), EC 1.1.1.1, 1.1.1.71
   Ethanol + Nicotinamide adenine dinucleotide <=> Acetaldehyde + proton + Nicotinamide adenine dinucleotide - reduced  (cytosol)
   Genes: (g.1107.peg.1279 or g.1107.peg.1563) or (g.1107.peg.1279 or g.1107.peg.1563)
   Rhea 25293; KEGG R00754; MetaNetX MNXR95725

19. 6-phospho-beta-glucosidase, EC 3.2.1.86
   6-Phospho-beta-D-glucosyl-(1,4)-D-glucose + Water => D-Glucose 6-phosphate + D-glucose  (cytosol)
   Genes: g.1107.peg.1413 or g.1107.peg.1413
   MetaNetX MNXR93692

20. Hexokinase (D-Glucose:ATP), EC 2.7.1.1, 2.7.1.2
   ATP + D-glucose => ADP + D-Glucose 6-phosphate + proton  (cytosol)
   Genes: 370551.3.peg.1251
   Rhea 17828; KEGG R00299; MetaNetX MNXR100612

21. Enolase, EC 4.2.1.11
   D-Glycerate 2-phosphate <=> Water + Phosphoenolpyruvate  (cytosol)
   Genes: 370551.3.peg.609
   Rhea 10167; KEGG R00658; MetaNetX MNXR97932

22. Pyruvate Kinase, EC 2.7.1.40
   ADP + proton + Phosphoenolpyruvate => ATP + Pyruvate  (cytosol)
   Genes: g.1107.peg.938
   Rhea 18160; KEGG R00200; MetaNetX MNXR103371

23. L-Lactate Dehydrogenase, EC 1.1.1.27
   L-lactate + Nicotinamide adenine dinucleotide <=> proton + Nicotinamide adenine dinucleotide - reduced + Pyruvate  (cytosol)
   Genes: g.1107.peg.665 or g.1107.peg.665
   Rhea 23447; KEGG R00703; MetaNetX MNXR101040

24. Pyruvate,phosphate dikinase., EC 2.7.9.1
   ATP + hydrogenphosphate + Pyruvate => AMP + proton + Phosphoenolpyruvate + Diphosphate  (cytosol)
   Genes: g.1107.peg.861
   MetaNetX MNXR4389

25. fructose-1-phosphate kinase, EC 2.7.1.56
   ATP + D-Fructose 1-phosphate => ADP + D-Fructose 1,6-bisphosphate + proton  (cytosol)
   Genes: 370551.3.peg.1397 or 370551.3.peg.716
   MetaNetX MNXR2301

26. ATPD-glucose 6-phosphotransferase, EC 2.7.1.1
   ATP + beta D-glucose => ADP + beta-D-glucose 6-phosphate + proton  (cytosol)
   Genes: g.1107.peg.295
   MetaNetX MNXR5673

27. pyruvate dehydrogenase (dihydrolipoamide) reversible, EC 2.3.1.12
   S-Acetyldihydrolipoamide + Coenzyme A <=> Acetyl-CoA + dihydrolipoamide  (cytosol)
   Genes: g.1107.peg.1365
   MetaNetX MNXR55828

28. pyruvate dehydrogenase (dihydrolipoamide dehydrogenase), EC 1.8.1.4
   dihydrolipoamide + Nicotinamide adenine dinucleotide => proton + lipoamide + Nicotinamide adenine dinucleotide - reduced  (cytosol)
   Genes: g.1107.peg.1104
   MetaNetX MNXR55548

29. Phosphoenolpyruvate Carboxykinase (GTP), EC 4.1.1.32
   GTP + Oxaloacetate => Carbon dioxide + GDP + Phosphoenolpyruvate  (cytosol)
   Genes: g.1107.peg.902
   MetaNetX MNXR69652

30. Phosphofructokinase, EC 2.7.1.11
   ATP + D-Tagatose 6-phosphate => ADP + proton + D-Tagatose 1,6-biphosphate  (cytosol)
   Genes: ((g.1107.peg.1550 or g.1107.peg.494) and (g.1107.peg.297 or g.1107.peg.494 or g.1107.peg.1550 or g.1107.peg.58)) or g.1107.peg.260 or g.1107.peg.81
   MetaNetX MNXR4173

Subsystem: Glycolysis/gluconeogenesis